Ubiquinone and other terpenoid-quinone biosynthesis in Puccinia graminis f. sp. tritici (strain CRL 75-36-700-3 / race SCCL)
Subsystem of Path2Models BMID000000142840, a genome-scale metabolic model of Puccinia graminis f. sp. tritici (strain CRL 75-36-700-3 / race SCCL). It holds 11 reactions and 7 genes.
The model assigns no subsystems; reactions are grouped by the KEGG pathway of their KEGG reaction, so a group may be only a fragment of its pathway. Arrows are two-way because the pipeline did not curate directions.

1. S-adenosyl-L-methionine:3-polyprenylcatechol 1-O-methyltransferase (MNXR18371_i), EC 2.1.1.222
   H(+) + S-adenosyl-L-homocysteine + 2-Polyprenyl-6-methoxyphenol ⇌ S-adenosyl-L-methionine + 2-Polyprenyl-6-hydroxyphenol  (intracellular)
   Genes: PGTG_12261

2. S-adenosyl-L-methionine:3-(all-trans-octaprenyl)benzene-1,2-diol 2-O-methyltransferase (MNXR3953_i), EC 2.1.1.222, 2.1.1.64
   H(+) + 2-methoxy-6-(all-trans-octaprenyl)phenol + S-adenosyl-L-homocysteine ⇌ S-adenosyl-L-methionine + 3-(all-trans-octaprenyl)benzene-1,2-diol  (intracellular)
   Genes: PGTG_12261

3. R08781 (MNXR60921_i), EC 2.1.1.114, 2.1.1.64
   S-adenosyl-L-homocysteine + Ubiquinone ⇌ S-adenosyl-L-methionine + 2-Polyprenyl-3-methyl-5-hydroxy-6-methoxy-1,4-benzoquinone  (intracellular)
   Genes: PGTG_12261

4. R05614 (MNXR59897_i), EC 2.1.1.64
   H(+) + S-adenosyl-L-homocysteine + Ubiquinone-8 ⇌ S-adenosyl-L-methionine + 5-hydroxy-6-methoxy-3-methyl-2-octaprenyl-1,4-benzoquinone  (intracellular)
   Genes: PGTG_12261

5. R08774 (MNXR60917_i), EC 2.1.1.201
   S-adenosyl-L-homocysteine + 2-Polyprenyl-3-methyl-6-methoxy-1,4-benzoquinone ⇌ S-adenosyl-L-methionine + 2-Polyprenyl-6-methoxy-1,4-benzoquinone  (intracellular)
   Genes: PGTG_08186

6. R04983 (MNXR59752_i), EC 2.1.1.201
   H(+) + S-adenosyl-L-homocysteine + 2-Hexaprenyl-3-methyl-6-methoxy-1,4-benzoquinone ⇌ S-adenosyl-L-methionine + 2-hexaprenyl-6-methoxy-1,4-benzoquinone  (intracellular)
   Genes: PGTG_08186

7. 4-Hydroxyphenylpyruvate:oxygen oxidoreductase (hydroxylating,decarboxylating) (MNXR120_i), EC 1.13.11.27
   CO(2) + homogentisate ⇌ 3-(4-hydroxyphenyl)pyruvate + dioxygen  (intracellular)
   Genes: PGTG_06696

8. L-tyrosine:2-oxoglutarate aminotransferase (MNXR32524_i), EC 2.6.1.1, 2.6.1.5, 2.6.1.57, 2.6.1.9
   2-oxoglutarate + L-tyrosine zwitterion ⇌ 3-(4-hydroxyphenyl)pyruvate + L-glutamate  (intracellular)
   Genes: PGTG_10702 or PGTG_13064 or PGTG_04370

9. Polyisopentenylpyrolinate:4-hydroxybenzoate nonaprenyltransferase (MNXR59756_i), EC 2.5.1.-, 2.5.1.39
   H(+) + diphosphate(3-) + 4-Hydroxy-3-polyprenylbenzoate ⇌ 4-hydroxybenzoate + all-trans-Polyprenyl diphosphate  (intracellular)
   Genes: PGTG_16390

10. R05616 (MNXR59898_i), EC 2.5.1.-, 2.5.1.39
   all-trans-Hexaprenyl diphosphate + 4-hydroxybenzoate ⇌ diphosphate(3-) + 3-hexaprenyl-4-hydroxybenzoate  (intracellular)
   Genes: PGTG_16390

11. solanesyl-diphosphate:4-hydroxybenzoate nonaprenyltransferase (MNXR58354_i), EC 2.5.1.39
   H(+) + diphosphate(3-) + nonaprenyl-4-hydroxybenzoate ⇌ 4-hydroxybenzoate + Solanesyl diphosphate  (intracellular)
   Genes: PGTG_16390